XMP biosynthesis via de novo pathway in Parafrankia irregularis

Class: Purine metabolism. Proteins placed by automatic annotation (unreviewed entries).

Sub-pathway: XMP from IMP
Step 1 of 1: IMP dehydrogenase (EC 1.1.1.205). Genes: guaB (Ga0074812_102368, A0A0S4QIB2)
  IMP + NAD(+) + H2O = XMP + NADH + H(+) [RHEA:11708]
